Peroxisome - Pseudarthrobacter oxydans
KEGG pathway pok04146
Organism: Pseudarthrobacter oxydans (Prokaryotes > Bacteria > Actinomycetota > Pseudarthrobacter)
Derived from the reference map by orthology, which does not show that the pathway is active here.
Class: Cellular Processes > Transport and catabolism

## Genes
  SMD14_10050: acyl-CoA dehydrogenase [K00232; EC 1.3.3.6]
  SMD14_04815: AMP-dependent synthetase/ligase [K01897; EC 6.2.1.3]
  SMD14_06425: AMP-dependent synthetase/ligase [K01897; EC 6.2.1.3]
  SMD14_07930: AMP-dependent synthetase/ligase [K01897; EC 6.2.1.3]
  nudC (SMD14_13475): NAD(+) diphosphatase [K03426; EC 3.6.1.22]
  SMD14_05855: NADP-dependent isocitrate dehydrogenase [K00031; EC 1.1.1.42]
  SMD14_09360: hydroxymethylglutaryl-CoA lyase [K01640; EC 4.1.3.4]
  SMD14_15015: catalase [K03781; EC 1.11.1.6]
  SMD14_09775: superoxide dismutase [K04564; EC 1.15.1.1]
